Organism: Desulfonauticus submarinus. Proteins placed by automatic annotation (unreviewed entries).

Other members. Genes: lspA (SAMN04488516_10646, A0A1H0DXQ5)

Pathway: lipoprotein biosynthesis (signal peptide cleavage) (protein modification) in Desulfonauticus submarinus.
